Pyrimidine biosynthesis in Buchnera aphidicola APS Acyrthosiphon pisum

Genome GCF_000009605.1 (Gammaproteobacteria); 8 of 10 orthologous groups present.

- PyrB, Asparta (COG0540; Hte carbamoyltransferase, catalytic subunit): BU_RS01945 (WP_010896091.1, 310 aa)
- PyrC, Dihydroorotase (COG0418; EC 3.5.2.3): BU_RS01760 (WP_010896073.1, 350 aa)
- PyrD, Dihydroorotate dehydrogenase (COG0167; EC 1.3.5.2): BU_RS01910 (WP_009874319.1, 287 aa)
- PyrE, Orotate phosphoribosyltransferase (COG0461; EC 2.4.2.10): BU_RS02905 (WP_009874507.1, 213 aa)
- PyrF, Orotidine-5'-phosphate decarboxylase (COG0284; EC 4.1.1.23): BU_RS01440 (WP_010896037.1, 236 aa)
- Adk, Adenylate kinase (COG0563; EC 2.7.4.3): BU_RS02525 (WP_009874438.1, 215 aa)
- PyrH, Uridylate kinase (COG0528; EC 2.7.4.22): BU_RS01250 (WP_009874189.1, 242 aa)
- PyrG, CTP synthase (UTP-ammonia lyase) (COG0504; EC 6.3.4.2): BU_RS02180 (WP_010896104.1, 545 aa)
Not found in this genome: AllB (COG0044), Ndk (COG0105)
